Organism: Leptocoma aspasia. Proteins placed by automatic annotation (unreviewed entries).

Member: iodide peroxidase (EC 1.11.1.8). Genes: Tpo (LEPASP_R11734, A0A7L0V9H1)
  [thyroglobulin]-3-iodo-L-tyrosine + iodide + H2O2 + H(+) = [thyroglobulin]-3,5-diiodo-L-tyrosine + 2 H2O [RHEA:48960]
  2 iodide + H2O2 + 2 H(+) = diiodine + 2 H2O [RHEA:23336]
  2 [thyroglobulin]-3,5-diiodo-L-tyrosine + H2O2 = [thyroglobulin]-L-thyroxine + [thyroglobulin]-dehydroalanine + 2 H2O [RHEA:48964]
  [thyroglobulin]-L-tyrosine + iodide + H2O2 + H(+) = [thyroglobulin]-3-iodo-L-tyrosine + 2 H2O [RHEA:48956]
  [thyroglobulin]-3-iodo-L-tyrosine + [thyroglobulin]-3,5-diiodo-L-tyrosine + H2O2 = [thyroglobulin]-3,3',5-triiodo-L-thyronine + [thyroglobulin]-dehydroalanine + 2 H2O [RHEA:48968]

Pathway: thyroid hormone biosynthesis (hormone biosynthesis) in Leptocoma aspasia.
